One subsystem of EMBL GEMs Paenibacillus fonticola DSM 21315, a genome-scale metabolic model of Paenibacillus fonticola DSM 21315: 3 reactions and 4 genes.
The model file names no subsystems; reactions are grouped by the subsystem or pathway that their identifiers have in BiGG, VMH, KEGG or MetaCyc, so a group may be only a fragment of its pathway.

1. 2-oxoglutarate synthase (rev), EC 1.2.7.3
   2-Oxoglutarate + CoA + H+ + Oxidized ferredoxin → CO2 + Succinyl-CoA + Reduced ferredoxin  (cytosol)
   Genes: WP_019640236.1 and WP_019640237.1

2. Pyruvate dehydrogenase (dihydrolipoamide dehydrogenase) reversible, EC 1.8.1.4
   NAD+ + Dihydrolipoamide → H+ + NADH + Lipoamide  (cytosol)
   Genes: WP_019635194.1 or WP_019638650.1

3. Oxoglutarate dehydrogenase (lipoamide), EC 1.2.4.2
   2-Oxoglutarate + H+ + Lipoamide ⇌ CO2 + S Succinyldihydrolipoamide  (cytosol)

Genes: WP_019640236.1, WP_019640237.1, WP_019635194.1, WP_019638650.1

Subsystem: TCA cycle